Phytohormone action > signalling peptides > CRP (cysteine-rich-peptide) category > EPF/EPFL-peptide activity
Lupinus albus, MapMan bin assignment (PLAZA 5.0)

Identifier: 11.10.2.3
Parent bin: Phytohormone action > signalling peptides > CRP (cysteine-rich-peptide) category
Child terms with annotated genes: Phytohormone action > signalling peptides > CRP (cysteine-rich-peptide) category > EPF/EPFL-peptide activity > EPF/EPFL-precursor polypeptide (29); Phytohormone action > signalling peptides > CRP (cysteine-rich-peptide) category > EPF/EPFL-peptide activity > ERF-peptide receptor (ER) (1); Phytohormone action > signalling peptides > CRP (cysteine-rich-peptide) category > EPF/EPFL-peptide activity > EPF-peptide receptor (TMM) (1)

Phytohormone action > signalling peptides > CRP (cysteine-rich-peptide) category > EPF/EPFL-peptide activity > EPF/EPFL-precursor polypeptide (29):
Lalb_Chr01g0006471, Lalb_Chr01g0007131, Lalb_Chr01g0015861, Lalb_Chr03g0041181, Lalb_Chr04g0251801, Lalb_Chr04g0262391, Lalb_Chr04g0263751, Lalb_Chr05g0213871, Lalb_Chr07g0179021, Lalb_Chr07g0185261, Lalb_Chr08g0242841, Lalb_Chr09g0323781, Lalb_Chr09g0329361, Lalb_Chr10g0103751, Lalb_Chr11g0064631, Lalb_Chr12g0197991, Lalb_Chr12g0203921, Lalb_Chr13g0301791, Lalb_Chr14g0372741, Lalb_Chr16g0379051, Lalb_Chr16g0385881, Lalb_Chr17g0345571, Lalb_Chr18g0054321, Lalb_Chr21g0315011, Lalb_Chr22g0350861,
Lalb_Chr22g0351861, Lalb_Chr23g0269791, Lalb_Chr25g0280841, Lalb_Chr25g0284831

Phytohormone action > signalling peptides > CRP (cysteine-rich-peptide) category > EPF/EPFL-peptide activity > ERF-peptide receptor (ER) (1):
Lalb_Chr14g0366451

Phytohormone action > signalling peptides > CRP (cysteine-rich-peptide) category > EPF/EPFL-peptide activity > EPF-peptide receptor (TMM) (1):
Lalb_Chr14g0373831
